Organism: Ictidomys tridecemlineatus
Source: Rat Genome Database Pathway Ontology annotations
Evidence codes: ISO sequence orthology

Genes annotated directly (1):
- Stxbp1 (syntaxin binding protein 1): ISO PMID:8247129

Pathway: synaptic vesicle exocytosis - neurotransmitter release pathway
Release of neurotransmitters is mediated through the exocytosis of neurotransmitter-filled synaptic vesicles. Synaptic vesicle trafficking cycle is composed of a number of steps that culminate in calcium-triggered fusion and release.
Identifier: PW:0000405
Parent terms: is a synaptic vesicle cycle pathway
